EMBL GEMs Geodermatophilus amargosae DSM 46136: PHAs Metabolism
Organism: Geodermatophilus amargosae DSM 46136
20 reactions and 4 genes.
The model file names no subsystems; reactions are grouped by the subsystem or pathway that their identifiers have in BiGG, VMH, KEGG or MetaCyc, so a group may be only a fragment of its pathway.

reaction | equation | compartment | EC | gene rule | PMID
3HAACOAT120: 3 Hydroxyacyl ACPCoA Transacylase | (R)-3-Hydroxydodecanoyl-[acyl-carrier protein] + CoA <-> Acyl carrier protein + (R)-3-Hydroxydodecanoyl-CoA | cytosol | - | - | -
3HAACOAT140: 3 Hydroxyacyl ACPCoA Transacylase | (R)-3-Hydroxytetradecanoyl-[acyl-carrier protein] + CoA <-> Acyl carrier protein + (R)-3-hydroxytetradecanoyl-coa | cytosol | - | - | -
3HAACOAT80: 3 Hydroxyacyl ACPCoA Transacylase | (R)-3-Hydroxyoctanoyl-[acyl-carrier protein] + CoA <-> Acyl carrier protein + (R)-Hydroxyoctanoyl-CoA | cytosol | - | - | -
PHAPC80 | (R)-Hydroxyoctanoyl-CoA + Medium-chain length Polyhydroxyalkanoate growing. -> CoA + C8:0-Medium-chain length Polyhydroxyalkanoate. | cytosol | - | WP_093579095.1 or WP_093581514.1 | -
DPHAPC80 | CoA + C8:0-Medium-chain length Polyhydroxyalkanoate. -> (R)-Hydroxyoctanoyl-CoA + Medium-chain length Polyhydroxyalkanoate growing. | cytosol | - | WP_093579096.1 | -
RHACOAR80: 3R  3 Hydroxyacyl CoANADP oxidoreductase | 3-Oxooctanoyl-CoA + H+ + NADPH <-> NADP+ + (R)-Hydroxyoctanoyl-CoA | cytosol | 1.1.1.36 | WP_093582038.1 | -
PHAPC100 | (R)-Hydroxydecanoyl-CoA + Medium-chain length Polyhydroxyalkanoate growing. -> CoA + C10:0-Medium-chain length Polyhydroxyalkanoate. | cytosol | - | WP_093579095.1 or WP_093581514.1 | -
DPHAPC100 | CoA + C10:0-Medium-chain length Polyhydroxyalkanoate. -> (R)-Hydroxydecanoyl-CoA + Medium-chain length Polyhydroxyalkanoate growing. | cytosol | - | WP_093579096.1 | -
PHAPC120 | (R)-3-Hydroxydodecanoyl-CoA + Medium-chain length Polyhydroxyalkanoate growing. -> CoA + C12:0-Medium-chain length Polyhydroxyalkanoate. | cytosol | - | WP_093579095.1 or WP_093581514.1 | -
DPHAPC120 | CoA + C12:0-Medium-chain length Polyhydroxyalkanoate. -> (R)-3-Hydroxydodecanoyl-CoA + Medium-chain length Polyhydroxyalkanoate growing. | cytosol | - | WP_093579096.1 | -
RHACOAR120: R  Hydroxyacyl CoANADP oxidoreductase | 3-Oxododecanoyl-CoA + H+ + NADPH <-> NADP+ + (R)-3-Hydroxydodecanoyl-CoA | cytosol | - | WP_093582038.1 | -
PHAPC121 | (R)-Hydroxydodecanoyl-5-en-CoA + Medium-chain length Polyhydroxyalkanoate growing. -> CoA + C12:1-Medium-chain length Polyhydroxyalkanoate. | cytosol | - | WP_093579095.1 or WP_093581514.1 | -
DPHAPC121 | CoA + C12:1-Medium-chain length Polyhydroxyalkanoate. -> (R)-Hydroxydodecanoyl-5-en-CoA + Medium-chain length Polyhydroxyalkanoate growing. | cytosol | - | WP_093579096.1 | -
PHAPC140 | (R)-3-hydroxytetradecanoyl-coa + Medium-chain length Polyhydroxyalkanoate growing. -> CoA + C14:0-Medium-chain length Polyhydroxyalkanoate. | cytosol | - | WP_093579095.1 or WP_093581514.1 | -
DPHAPC140 | CoA + C14:0-Medium-chain length Polyhydroxyalkanoate. -> (R)-3-hydroxytetradecanoyl-coa + Medium-chain length Polyhydroxyalkanoate growing. | cytosol | - | WP_093579096.1 | -
RHACOAR140: 3R  3 Hydroxyacyl CoANADP oxidoreductase | 3-Oxotetradecanoyl-CoA + H+ + NADPH <-> NADP+ + (R)-3-hydroxytetradecanoyl-coa | cytosol | 1.1.1.36 | WP_093582038.1 | -
PHAPC141 | (R)-3-hydroxy-cis-myristol-7-eoyl-CoA + Medium-chain length Polyhydroxyalkanoate growing. -> CoA + C14:1-Medium-chain length Polyhydroxyalkanoate. | cytosol | - | WP_093579095.1 or WP_093581514.1 | -
DPHAPC141 | CoA + C14:1-Medium-chain length Polyhydroxyalkanoate. -> (R)-3-hydroxy-cis-myristol-7-eoyl-CoA + Medium-chain length Polyhydroxyalkanoate growing. | cytosol | - | WP_093579096.1 | -
PHAPC60 | (R)-Hydroxyhexanoyl-CoA + Medium-chain length Polyhydroxyalkanoate growing. -> CoA + C6:0-Medium-chain length Polyhydroxyalkanoate | cytosol | - | WP_093579095.1 or WP_093581514.1 | -
DPHAPC60 | CoA + C6:0-Medium-chain length Polyhydroxyalkanoate -> (R)-Hydroxyhexanoyl-CoA + Medium-chain length Polyhydroxyalkanoate growing. | cytosol | - | WP_093579096.1 | -

Genes: WP_093579096.1, WP_093579095.1, WP_093581514.1, WP_093582038.1